Pathway: Phosphotransferase system (PTS) - Paenibacillus sophorae
KEGG pathway psop02060
Organism: Paenibacillus sophorae (Prokaryotes > Bacteria > Bacilli > Paenibacillus)
Projected from a reference pathway through KEGG orthologs, so not all of it need apply to this organism.
Class: Environmental Information Processing > Membrane transport

The phosphoenolpyruvate (PEP)-dependent phosphotransferase system (PTS) is a major mechanism used by bacteria for uptake of carbohydrates, particularly hexoses, hexitols, and disaccharides, where the source of energy is from PEP. The PTS consists of two general components, enzyme I (EI) and histidine phosphocarrier protein (HPr), and of membrane-bound sugar specific permeases (enzymes II). Each enzyme II (EII) complex consists of one or two hydrophobic integral membrane domains (domains C and D) and two hydrophilic domains (domains A and B). EII complexes may exist as distinct proteins or as a single multidomain protein. The PTS catalyzes the uptake of carbohydrates and their conversion into their respective phosphoesters during transport. There are four successive phosphoryl transfers in the PTS. Initial autophosphorylation of EI, using PEP as a substrate, is followed by transfer of the phosphoryl group from EI to HPr. EIIA catalyzes the self-phosphoryl transfer from HPr after which the phosphoryl group is transferred to histidine or cysteine residues of EIIB. The sugar is transported through the membrane-bound EIIC and is phosphorylated by the appropriate sugar-specific EIIB.

## Interactions and regulation (reference wiring, genes placed by orthology)
- Key: -> activation, -| inhibition, => induced expression, =| repressed expression, --- binding, -+- dissociation, ..> indirect effect, -/- lost interaction, ... state change.
- ptsP -> KP014_27355 [ptsH] group (KP014_27355 [ptsH], KP014_11720 [ptsH], KP014_13980 [ptsH], KP014_15810 [ptsH]) (phosphorylation)
- KP014_27355 [ptsH] group -> KP014_25370 [crr]/KP014_05395 [crr]; KP014_24395 [scrA]/KP014_18065 [scrA]; KP014_13225 [bglF]/KP014_13800 [bglF]; the complex of treP + KP014_25370 [crr]/KP014_05395 [crr]; the complex of KP014_13950 [celB] + KP014_13965 [celA] + KP014_13955 [celC]; KP014_11165 [cmtB]/KP014_11155 [mtlA]; the complex of manZ/KP014_05685 [manZ] + KP014_05680 [manY]/KP014_12985 [manY] + KP014_12975 [manXa]/KP014_12980 [manX]; the complex of KP014_09325 [srlE] + KP014_09330 [srlB] + KP014_09320 [srlA]; KP014_05690 [gfrA]; ptsG/KP014_15725 [ptsG] (phosphorylation)
- KP014_25370 [crr]/KP014_05395 [crr] is linked to D-Glucose 6-phosphate (relation type not given)
- The complex of manZ/KP014_05685 [manZ] + KP014_05680 [manY]/KP014_12985 [manY] + KP014_12975 [manXa]/KP014_12980 [manX] is linked to D-Mannose 6-phosphate (relation type not given)
- ptsG/KP014_15725 [ptsG] is linked to D-Glucose 6-phosphate (relation type not given)
- KP014_25370 [crr]/KP014_05395 [crr] is linked to Maltose 6'-phosphate/D-Glucose 6-phosphate (relation type not given)
- KP014_05690 [gfrA] is linked to Fructoselysine 6-phosphate/Glucoselysine-6-phosphate (relation type not given)
- KP014_13225 [bglF]/KP014_13800 [bglF] is linked to Arbutin 6-phosphate/Salicin 6-phosphate (relation type not given)
- KP014_24395 [scrA]/KP014_18065 [scrA] is linked to Sucrose 6-phosphate (relation type not given)
- KP014_25370 [crr]/KP014_05395 [crr] is linked to Arbutin 6-phosphate/Salicin 6-phosphate/6-Phospho-beta-D-glucosyl-(1,4)-D-glucose (relation type not given)
- KP014_25370 [crr]/KP014_05395 [crr] is linked to N-Acetylmuramic acid 6-phosphate (relation type not given)
- The complex of treP + KP014_25370 [crr]/KP014_05395 [crr] is linked to alpha,alpha'-Trehalose 6-phosphate (relation type not given)
- The complex of KP014_09325 [srlE] + KP014_09330 [srlB] + KP014_09320 [srlA] is linked to Sorbitol 6-phosphate (relation type not given)
- KP014_11165 [cmtB]/KP014_11155 [mtlA] is linked to D-Mannitol 1-phosphate (relation type not given)
- The complex of KP014_13950 [celB] + KP014_13965 [celA] + KP014_13955 [celC] is linked to N,N'-Diacetylchitobiose 6'-phosphate/6-Phospho-beta-D-glucosyl-(1,4)-D-glucose (relation type not given)
- KP014_27355 [ptsH] group -> KP014_21690 [fruA]/KP014_09190 [fruA] (phosphorylation)
- D-Glucose is linked to KP014_25370 [crr]/KP014_05395 [crr] (relation type not given)
- D-Mannose is linked to the complex of manZ/KP014_05685 [manZ] + KP014_05680 [manY]/KP014_12985 [manY] + KP014_12975 [manXa]/KP014_12980 [manX] (relation type not given)
- pfkB is linked to beta-D-Fructose 1,6-bisphosphate (relation type not given)
- Maltose/D-Glucose is linked to KP014_25370 [crr]/KP014_05395 [crr] (relation type not given)
- D-Glucose/D-Glucoside is linked to ptsG/KP014_15725 [ptsG] (relation type not given)
- Fructoselysine/Glucoselysine is linked to KP014_05690 [gfrA] (relation type not given)
- Sucrose is linked to KP014_24395 [scrA]/KP014_18065 [scrA] (relation type not given)
- Arbutin/Salicin is linked to KP014_13225 [bglF]/KP014_13800 [bglF] (relation type not given)
- Arbutin/Salicin/Cellobiose is linked to KP014_25370 [crr]/KP014_05395 [crr] (relation type not given)
- alpha,alpha-Trehalose is linked to the complex of treP + KP014_25370 [crr]/KP014_05395 [crr] (relation type not given)
- N-Acetylmuramate is linked to KP014_25370 [crr]/KP014_05395 [crr] (relation type not given)
- D-Sorbitol is linked to the complex of KP014_09325 [srlE] + KP014_09330 [srlB] + KP014_09320 [srlA] (relation type not given)
- Mannitol is linked to KP014_11165 [cmtB]/KP014_11155 [mtlA] (relation type not given)
- Cellobiose/Chitobiose is linked to the complex of KP014_13950 [celB] + KP014_13965 [celA] + KP014_13955 [celC] (relation type not given)

## Genes
- ptsP (KP014_11725): phosphoenolpyruvate--protein phosphotransferase [K08483; EC 2.7.3.9]
- ptsP (KP014_15730): phosphoenolpyruvate--protein phosphotransferase [K08483; EC 2.7.3.9]
- KP014_27355: HPr family phosphocarrier protein [K02784]
- KP014_11720: HPr family phosphocarrier protein [K02784]
- KP014_13980: HPr family phosphocarrier protein [K02784]
- KP014_15810: HPr family phosphocarrier protein [K02784]
- ptsG (KP014_11715): glucose-specific PTS transporter subunit IIBC [K20118; EC 2.7.1.199]
- KP014_15725: glucose PTS transporter subunit IIA [K20118; EC 2.7.1.199]
- KP014_25370: PTS glucose transporter subunit IIA [K02777; EC 2.7.1.-]
- KP014_05395: PTS glucose transporter subunit IIA [K02777; EC 2.7.1.-]
- KP014_24395: sucrose-specific PTS transporter subunit IIBC [K02810; EC 2.7.1.211]
- KP014_18065: PTS transporter subunit EIIC [K02810; EC 2.7.1.211]
- KP014_13225: beta-glucoside-specific PTS transporter subunit IIABC [K02757; EC 2.7.1.-]
- KP014_13800: beta-glucoside-specific PTS transporter subunit IIABC [K02757; EC 2.7.1.-]
- KP014_25395: PTS transporter subunit EIIC [K02750; EC 2.7.1.208, 2.7.1.-]
- treP (KP014_14820): PTS system trehalose-specific EIIBC component [K02819; EC 2.7.1.201]
- KP014_11165: PTS sugar transporter subunit IIA [K02798; EC 2.7.1.197]
- KP014_11155: PTS mannitol transporter subunit IICBA [K02800; EC 2.7.1.197]
- KP014_13955: PTS lactose/cellobiose transporter subunit IIA [K02759; EC 2.7.1.196, 2.7.1.205]
- KP014_13965: hypothetical protein [K02760; EC 2.7.1.196, 2.7.1.205]
- KP014_13950: PTS transporter subunit EIIC [K02761]
- KP014_12975: mannose/fructose/sorbose PTS transporter subunit IIA [K02793; EC 2.7.1.191]
- KP014_12980: mannose/fructose/sorbose PTS transporter subunit IIB [K02794; EC 2.7.1.191]
- KP014_05680: PTS sugar transporter subunit IIC [K02795]
- KP014_12985: PTS mannose/fructose/sorbose transporter subunit IIC [K02795]
- KP014_05685: PTS system mannose/fructose/sorbose family transporter subunit IID [K02796]
- manZ (KP014_12990): PTS mannose transporter subunit IID [K02796]
- KP014_05690: PTS N-acetylglucosamine transporter subunit IIBC [K19506; EC 2.7.1.-]
- KP014_09330: PTS glucitol/sorbitol transporter subunit IIA [K02781; EC 2.7.1.198]
- KP014_09325: PTS glucitol/sorbitol transporter subunit IIB [K02782; EC 2.7.1.198]
- KP014_09320: PTS glucitol/sorbitol transporter subunit IIC [K02783]
- KP014_21690: fructose-specific PTS transporter subunit EIIC [K02770; EC 2.7.1.202]
- KP014_09190: fructose-specific PTS transporter subunit EIIC [K02770; EC 2.7.1.202]
- pfkB (KP014_09185): 1-phosphofructokinase [K00882; EC 2.7.1.56]
